One subsystem of Gut microbiome atlas model msp_0788, a genome-scale metabolic model of unclassified Rhodospirillaceae (metagenomic species pangenome msp_0788): 3 reactions.
The model file names no subsystems; reactions are grouped by the subsystem or pathway that their identifiers have in BiGG, VMH, KEGG or MetaCyc, so a group may be only a fragment of its pathway.

reaction | equation | compartment | EC | gene rule | PMID
rxn07804 | 2 NADPH + 2 H+ + Trinitrotoluene → H2O + 2 NADP + 4-Hydroxylamino-2,6-dinitrotoluene | cytosol | 1.-.-.- | - | -
rxn07807 | 2 NADH + 2 H+ + Trinitrotoluene → H2O + 2 NAD + 4-Hydroxylamino-2,6-dinitrotoluene | cytosol | 1.-.-.- | - | -
rxn07832 | 2 NADH + 2 H+ + Trinitrotoluene ⇌ H2O + 2 NAD + 2-Hydroxylamino-4,6-dinitrotoluene | cytosol | 1.-.-.- | - | -

Subsystem: Nitrotoluene degradation